# Protein biosynthesis > translation initiation > Pre-Initiation Complex (PIC) module > eIF3 mRNA-to-PIC binding complex > component eIF3g

Organism: Utricularia gibba
Source: MapMan bin assignment (PLAZA 5.0)

Genes assigned to this bin (2):
- unitig_37.g12926
- unitig_37.g12927

Identifier: 17.4.1.3.7
Parent bin: Protein biosynthesis > translation initiation > Pre-Initiation Complex (PIC) module > eIF3 mRNA-to-PIC binding complex
